Organism: Xanthomonas hortorum pv. vitians. Proteins placed by automatic annotation (unreviewed entries).

Member: D-alanine--D-alanine ligase (EC 6.3.2.4). Genes: ddlA (CFBP498_04700, A0A6V7BMP2), ddlB (CFBP498_15900, A0A6V7CQN4)
  2 D-alanine + ATP = D-alanyl-D-alanine + ADP + phosphate + H(+) [RHEA:11224]
Member: UDP-N-acetylmuramate dehydrogenase (EC 1.3.1.98). Genes: murB (CFBP498_34400, A0A6V7EDD5)
  UDP-N-acetyl-alpha-D-muramate + NADP(+) = UDP-N-acetyl-3-O-(1-carboxyvinyl)-alpha-D-glucosamine + NADPH + H(+) [RHEA:12248]
Member: UDP-N-acetylmuramoyl-L-alanine--D-glutamate ligase (EC 6.3.2.9); UDP-N-acetylmuramoyl-L-alanine--L-glutamate ligase (EC 6.3.2.53). Genes: murD2 (CFBP498_35940, A0A6V7EHK2)
  UDP-N-acetyl-alpha-D-muramoyl-L-alanine + D-glutamate + ATP = UDP-N-acetyl-alpha-D-muramoyl-L-alanyl-D-glutamate + ADP + phosphate + H(+) [RHEA:16429]
  UDP-N-acetyl-alpha-D-muramoyl-L-alanine + L-glutamate + ATP = UDP-N-acetyl-alpha-D-muramoyl-L-alanyl-L-glutamate + ADP + phosphate + H(+) [RHEA:58816]
Member: UDP-N-acetylglucosamine 1-carboxyvinyltransferase (EC 2.5.1.7). Genes: murA (CFBP498_29090, A0A6V7DYX5)
  phosphoenolpyruvate + UDP-N-acetyl-alpha-D-glucosamine = UDP-N-acetyl-3-O-(1-carboxyvinyl)-alpha-D-glucosamine + phosphate [RHEA:18681]
Member: UDP-N-acetylmuramate--L-alanine ligase (EC 6.3.2.8). Genes: murC (CFBP498_15890, A0A6V7CRS7)
  UDP-N-acetyl-alpha-D-muramate + L-alanine + ATP = UDP-N-acetyl-alpha-D-muramoyl-L-alanine + ADP + phosphate + H(+) [RHEA:23372]
Member: UDP-N-acetylmuramoyl-L-alanyl-D-glutamate--2,6-diaminopimelate ligase (EC 6.3.2.13). Genes: murE (CFBP498_15840, A0A6V7CRJ2)
  UDP-N-acetyl-alpha-D-muramoyl-L-alanyl-D-glutamate + meso-2,6-diaminopimelate + ATP = UDP-N-acetyl-alpha-D-muramoyl-L-alanyl-gamma-D-glutamyl-meso-2,6-diaminopimelate + ADP + phosphate + H(+) [RHEA:23676]
Member: peptidoglycan glycosyltransferase (EC 2.4.99.28). Genes: ftsW (CFBP498_15870, A0A6V7CQA7), pbpC (CFBP498_19990, A0A6V7D3W6), mtgA (CFBP498_40690, A0A6V7EYS7), mrcB (CFBP498_41430, A0A6V7F0Q1), mrcA (CFBP498_45000, A0A6V7FBF8), mrdB (CFBP498_47180, A0A6V7FCH4)
  [GlcNAc-(1->4)-Mur2Ac(oyl-L-Ala-gamma-D-Glu-L-Lys-D-Ala-D-Ala)](n)-di-trans,octa-cis-undecaprenyl diphosphate + beta-D-GlcNAc-(1->4)-Mur2Ac(oyl-L-Ala-gamma-D-Glu-L-Lys-D-Ala-D-Ala)-di-trans,octa-cis-undecaprenyl diphosphate = [GlcNAc-(1->4)-Mur2Ac(oyl-L-Ala-gamma-D-Glu-L-Lys-D-Ala-D-Ala)](n+1)-di-trans,octa-cis-undecaprenyl diphosphate + di-trans,octa-cis-undecaprenyl diphosphate + H(+) [RHEA:23708]
Member: UDP-N-acetylmuramoyl-tripeptide--D-alanyl-D-alanine ligase (EC 6.3.2.10). Genes: murF (CFBP498_15850, A0A6V7CQ46)
  D-alanyl-D-alanine + UDP-N-acetyl-alpha-D-muramoyl-L-alanyl-gamma-D-glutamyl-meso-2,6-diaminopimelate + ATP = UDP-N-acetyl-alpha-D-muramoyl-L-alanyl-gamma-D-glutamyl-meso-2,6-diaminopimeloyl-D-alanyl-D-alanine + ADP + phosphate + H(+) [RHEA:28374]
Member: phospho-N-acetylmuramoyl-pentapeptide-transferase (EC 2.7.8.13). Genes: mraY (CFBP498_15860, A0A6V7CQI1)
  UDP-N-acetyl-alpha-D-muramoyl-L-alanyl-gamma-D-glutamyl-meso-2,6-diaminopimeloyl-D-alanyl-D-alanine + di-trans,octa-cis-undecaprenyl phosphate = di-trans,octa-cis-undecaprenyl diphospho-N-acetyl-alpha-D-muramoyl-L-alanyl-D-glutamyl-meso-2,6-diaminopimeloyl-D-alanyl-D-alanine + UMP [RHEA:28386]
Member: undecaprenyldiphospho-muramoylpentapeptide beta-N-acetylglucosaminyltransferase (EC 2.4.1.227). Genes: murG (CFBP498_15880, A0A6V7CQ77)
  di-trans,octa-cis-undecaprenyl diphospho-N-acetyl-alpha-D-muramoyl-L-alanyl-D-glutamyl-meso-2,6-diaminopimeloyl-D-alanyl-D-alanine + UDP-N-acetyl-alpha-D-glucosamine = di-trans,octa-cis-undecaprenyl diphospho-[N-acetyl-alpha-D-glucosaminyl-(1->4)]-N-acetyl-alpha-D-muramoyl-L-alanyl-D-glutamyl-meso-2,6-diaminopimeloyl-D-alanyl-D-alanine + UDP + H(+) [RHEA:31227]
Member: UDP-N-acetyl-alpha-D-muramoyl-L-alanyl-L-glutamate epimerase (EC 5.1.1.23). Genes: murL (CFBP498_35950, A0A6V7EHN7)
  UDP-N-acetyl-alpha-D-muramoyl-L-alanyl-L-glutamate + ATP + H2O = UDP-N-acetyl-alpha-D-muramoyl-L-alanyl-D-glutamate + AMP + diphosphate + H(+) [RHEA:58812]
Other members. Genes: ftsI (CFBP498_15830, A0A6V7CRC8), murJ (CFBP498_21140, A0A6V7DA01), CFBP498_23030 (A0A6V7DEY8), CFBP498_44800 (A0A6V7FAK9), dacC (CFBP498_47130, A0A6V7FCF6), mrdA (CFBP498_47190, A0A6V7FDF2)

Pathway: peptidoglycan biosynthesis (cell wall biogenesis) in Xanthomonas hortorum pv. vitians.
